# Campylobacter gracilis ATCC 33236

Carbohydrate-active enzymes of this genome, by CAZy family (locus or protein name [GenBank protein]).
Taxonomy ID: 824
Lineage: cellular organisms; Bacteria; Pseudomonadati; Campylobacterota; Epsilonproteobacteria; Campylobacterales; Campylobacteraceae; Campylobacter
Glycoside Hydrolases (GH) in 5 proteins; GlycosylTransferases (GT) in 26 proteins; Polysaccharide Lyases (PL) in 1 proteins; Carbohydrate Esterases (CE) in 1 proteins; Carbohydrate-Binding Modules (CBM) in 1 proteins

GH23 (3): CGRAC_0998 [AKT92448.1]; CGRAC_1750 [AKT93166.1]; CGRAC_0763 (SlT) [AKT92217.1]
GH24 (2): CGRAC_0612 [AKT92067.1]; CGRAC_0196 [AKT91665.1]
GT2 (6): CGRAC_1914 [AKT93328.1]; CGRAC_1493 [AKT92928.1]; CGRAC_0511 [AKT91971.1]; CGRAC_1913 [AKT93327.1]; CGRAC_0513 [AKT91973.1]; CGRAC_1411 [AKT92848.1]
GT4 (10): CGRAC_0740 (fragment) [AKT92195.1]; CGRAC_1415 (fragment) [AKT92852.1]; CGRAC_0744 [AKT92199.1]; CGRAC_1489 (PglA) [AKT92924.1]; CGRAC_1492 (Pglh1) [AKT92927.1]; CGRAC_0743 [AKT92198.1]; CGRAC_1491 (PglJ) [AKT92926.1]; CGRAC_1418 [AKT92855.1]; CGRAC_1494 (Pglh2) [AKT92929.1]; CGRAC_0742 [AKT92197.1]
GT19 (1): CGRAC_0420 (LpxB) [AKT91885.1]
GT28 (1): CGRAC_1224 (MurG) [AKT92671.1]
GT30 (1): CGRAC_1719 (KdtA) (fragment) [AKT93139.1]
GT51 (2): CGRAC_0968 (PbpA) [AKT92418.1]; CGRAC_1180 (PbpC) [AKT92627.1]
GT66 (2): CGRAC_1892 [AKT93306.1]; CGRAC_1490 (PglB) [AKT92925.1]
GT119 (2): CGRAC_0704 (RodA) [AKT92159.1]; CGRAC_1225 (FtsW) [AKT92672.1]
GT121 (1): CGRAC_1413 [AKT92850.1]
PLnc (1): CGRAC_0741 [AKT92196.1]
CE11 (1): CGRAC_0647 (LpxC) [AKT92102.1]
CBM50 (1): CGRAC_1628 [AKT93051.1]